Arginine and proline metabolism in Paenibacillus curdlanolyticus YK9
Subsystem of EMBL GEMs Paenibacillus curdlanolyticus YK9, a genome-scale metabolic model of Paenibacillus curdlanolyticus YK9. It holds 28 reactions and 34 genes.
The model file names no subsystems; reactions are grouped by the subsystem or pathway that their identifiers have in BiGG, VMH, KEGG or MetaCyc, so a group may be only a fragment of its pathway.

1. Acetylornithine deacetylase (ACODA), EC 3.5.1.16
   N2-Acetyl-L-ornithine + H2O => Acetate + Ornithine  (cytosol)

2. Ornithine carbamoyltransferase (OCBT), EC 2.1.3.3
   Carbamoyl phosphate + Ornithine <=> L-Citrulline + H+ + Phosphate  (cytosol)
   Genes: WP_006038573.1 or WP_006039981.1

3. Argininosuccinate synthase (ARGSS), EC 6.3.4.5
   L-Aspartate + ATP + L-Citrulline => AMP + N(omega)-(L-Arginino)succinate + H+ + Diphosphate  (cytosol)
   Genes: WP_006039980.1

4. Argininosuccinate lyase (ARGSL), EC 4.3.2.1
   N(omega)-(L-Arginino)succinate <=> L-Arginine + Fumarate  (cytosol)
   Genes: WP_006039979.1

5. Arginine decarboxylase (ARGDC), EC 4.1.1.19
   L-Arginine + H+ => Agmatine + CO2  (cytosol)
   Genes: WP_006036408.1

6. Agmatinase (AGMT), EC 3.5.3.11
   Agmatine + H2O => Putrescine + Urea  (cytosol)
   Genes: WP_006039636.1

7. Putrescine Transaminase (PTRCTA), EC 2.6.1.82
   2-Oxoglutarate + Putrescine => 4-Aminobutanal + L-Glutamate  (cytosol)
   Genes: WP_006040656.1

8. Aminobutyraldehyde dehydrogenase (ABUTD), EC 1.2.1.3
   4-Aminobutanal + H2O + NAD+ => 4-Aminobutanoate + 2 H+ + NADH  (cytosol)
   Genes: WP_006040545.1 or WP_040714073.1

9. N-acetylglutamate synthase (ACGS), EC 2.3.1.1
   Acetyl-CoA + L-Glutamate => N-Acetyl-L-glutamate + CoA + H+  (cytosol)
   Genes: WP_006039984.1 or WP_040711252.1

10. Acetylglutamate kinase (ACGK), EC 2.7.2.8
   N-Acetyl-L-glutamate + ATP => N-Acetyl-L-glutamyl 5-phosphate + ADP  (cytosol)
   Genes: WP_006039983.1

11. N-acetyl-g-glutamyl-phosphate reductase (AGPR), EC 1.2.1.38
   N-Acetyl-L-glutamate 5-semialdehyde + NADP+ + Phosphate <=> N-Acetyl-L-glutamyl 5-phosphate + H+ + NADPH  (cytosol)
   Genes: WP_006036914.1 or WP_006039939.1 or WP_006039985.1

12. Acetylornithine transaminase (ACOTA), EC 2.6.1.11
   N2-Acetyl-L-ornithine + 2-Oxoglutarate <=> N-Acetyl-L-glutamate 5-semialdehyde + L-Glutamate  (cytosol)
   Genes: WP_006039660.1 or WP_006039982.1

13. Glutamate 5-kinase (GLU5K), EC 2.7.2.11
   ATP + L-Glutamate => ADP + L-Glutamate 5-phosphate  (cytosol)
   Genes: WP_006039204.1

14. Glutamate-5-semialdehyde dehydrogenase (G5SD), EC 1.2.1.41
   L-Glutamate 5-phosphate + H+ + NADPH => L-Glutamate 5-semialdehyde + NADP+ + Phosphate  (cytosol)
   Genes: WP_006039205.1

15. L-glutamate 5-semialdehyde dehydratase (spontaneous) (G5SADs)
   L-Glutamate 5-semialdehyde => 1-Pyrroline-5-carboxylate + H+ + H2O  (cytosol)
   Genes: none (spontaneous)

16. 1-pyrroline-5-carboxylate dehydrogenase (P5CD), EC 1.5.1.12
   1-Pyrroline-5-carboxylate + 2 H2O + NAD+ => L-Glutamate + H+ + NADH  (cytosol)
   Genes: WP_006036540.1

17. Pyrroline-5-carboxylate reductase (P5CR), EC 1.5.1.2
   1-Pyrroline-5-carboxylate + 2 H+ + NADPH => NADP+ + L-Proline  (cytosol)
   Genes: WP_006036244.1 or WP_006039206.1

18. Pyrroline-5-carboxylate reductase(nadh) (P5CRx), EC 1.5.99.8
   1-Pyrroline-5-carboxylate + 2 H+ + NADH => NAD+ + L-Proline  (cytosol)
   Genes: WP_006036244.1

19. Spermidine synthase (SPMS), EC 2.5.1.16
   S-Adenosylmethioninamine + Putrescine => 5-Methylthioadenosine + H+ + Spermidine  (cytosol)
   Genes: WP_006038467.1 or WP_006039637.1

20. Methylthioadenosine nucleosidase (MTAN), EC 3.2.2.9
   5-Methylthioadenosine + H2O => 5-Methylthio-D-ribose + Adenine  (cytosol)
   Genes: WP_006036438.1

21. 5-methylthioribose kinase (MTRK), EC 2.7.1.100
   5-Methylthio-D-ribose + ATP => ADP + H+ + 5-Methylthio-5-deoxy-D-ribose 1-phosphate  (cytosol)
   Genes: WP_006039073.1

22. 5-methylthioribose-1-phosphate isomerase (MTRI), EC 5.3.1.23
   5-Methylthio-5-deoxy-D-ribose 1-phosphate <=> 5-Methylthio-5-deoxy-D-ribulose 1-phosphate  (cytosol)
   Genes: WP_006039072.1

23. 5-Methylthio-5-deoxy-D-ribulose 1-phosphate dehydratase (MDRPD), EC 4.2.1.109
   5-Methylthio-5-deoxy-D-ribulose 1-phosphate => H2O + 2,3-diketo-5-methylthio-1-phosphopentane  (cytosol)
   Genes: WP_006039209.1

24. Ornithine cyclodeaminase (ORNCD), EC 4.3.1.12
   Ornithine => Ammonium + L-Proline  (cytosol)
   Genes: WP_006039779.1

25. Ornithine transaminase (ORNTA), EC 2.6.1.13
   2-Oxoglutarate + Ornithine => L-Glutamate + L-Glutamate 5-semialdehyde  (cytosol)
   Genes: WP_006039660.1 or WP_006040656.1

26. Adenosylmethionine decarboxylase (ADMDC), EC 4.1.1.50
   S-Adenosyl-L-methionine + H+ => S-Adenosylmethioninamine + CO2  (cytosol)
   Genes: WP_006038499.1 or WP_006039804.1

27. Carbamoyl-phosphate synthase (glutamine-hydrolysing) (CBPS), EC 6.3.5.5
   2 ATP + L-Glutamine + H2O + Bicarbonate => 2 ADP + Carbamoyl phosphate + L-Glutamate + 2 H+ + Phosphate  (cytosol)
   Genes: WP_006036377.1 and WP_006036378.1

28. Succinate-semialdehyde dehydrogenase (NAD) (SSALx), EC 1.2.1.24
   H2O + NAD+ + Succinic semialdehyde => 2 H+ + NADH + Succinate  (cytosol)
   Genes: WP_006037355.1

Genes: WP_006040545.1, WP_040714073.1, WP_006039983.1, WP_006039984.1, WP_040711252.1, WP_006039660.1, WP_006039982.1, WP_006038499.1, WP_006039804.1, WP_006039636.1, WP_006036914.1, WP_006039939.1, WP_006039985.1, WP_006036408.1, WP_006039979.1, WP_006039980.1, WP_006036377.1, WP_006036378.1, WP_006039205.1, WP_006039204.1, WP_006039209.1, WP_006036438.1, WP_006039072.1, WP_006039073.1, WP_006038573.1, WP_006039981.1, WP_006039779.1, WP_006040656.1, WP_006036540.1, WP_006036244.1, WP_006039206.1, WP_006038467.1, WP_006039637.1, WP_006037355.1